Pentose and glucuronate interconversion in Cohnella herbarum

Class: Carbohydrate metabolism. Proteins placed by automatic annotation (unreviewed entries).

Member: mannonate dehydratase (EC 4.2.1.8). Genes: uxuA (HH215_02560, A0A7Z2VFZ0), uxuA (HH215_32175, A0A7Z2VQ29)
  D-mannonate = 2-dehydro-3-deoxy-D-gluconate + H2O [RHEA:20097]
Member: glucuronate isomerase (EC 5.3.1.12). Genes: uxaC (HH215_33300, A0A7Z2VQT9)
  aldehydo-D-galacturonate = keto-D-tagaturonate [RHEA:27702]
  D-glucuronate = D-fructuronate [RHEA:13049]
